# Quorum sensing - Rhodophyticola sp. CCM32
KEGG pathway boo02024
Organism: Rhodophyticola sp. CCM32 (Prokaryotes > Bacteria > Alphaproteobacteria > Rhodophyticola)
The steps and any description are KEGG's general ones. This genome's genes are matched to them by orthology.
Class: Cellular Processes > Cellular community - prokaryotes

Interactions and regulation (reference wiring, genes placed by orthology)
  E2K80_02840 [crp] induces expression of E2K80_00285 [zur]/E2K80_06800 [zur].

Genes
  hfq (E2K80_05620): RNA chaperone Hfq [K03666]
  E2K80_08260: anthranilate synthase component I [K01657; EC 4.1.3.27]
  E2K80_08275: aminodeoxychorismate/anthranilate synthase component II [K01658; EC 4.1.3.27]
  E2K80_17845: N-acyl-L-homoserine lactone synthetase [K13061; EC 2.3.1.184]
  E2K80_07230: 3-deoxy-7-phosphoheptulonate synthase class II [K01626; EC 2.5.1.54]
  E2K80_01700: PhzF family phenazine biosynthesis protein [K06998; EC 5.3.3.17]
  E2K80_17840: LuxR family transcriptional regulator [K07782]
  trbB (E2K80_06540): P-type conjugative transfer ATPase TrbB [K20527; EC 7.4.2.8]
  E2K80_06535: conjugal transfer protein TrbC [K20528]
  E2K80_06530: conjugal transfer protein [K20529]
  trbJ (E2K80_06500): P-type conjugative transfer protein TrbJ [K20266]
  trbL (E2K80_06490): P-type conjugative transfer protein TrbL [K07344]
  E2K80_06485: conjugal transfer protein TrbF [K20531]
  trbG (E2K80_06480): P-type conjugative transfer protein TrbG [K20532]
  E2K80_06475: TrbI/VirB10 family protein [K20533]
  E2K80_12475: extracellular solute-binding protein [K02055]
  E2K80_12485: ABC transporter permease [K02053]
  E2K80_12480: ABC transporter permease [K02054]
  E2K80_12470: ABC transporter ATP-binding protein [K02052]
  E2K80_03445: amino acid ABC transporter substrate-binding protein [K01999]
  E2K80_04400: hypothetical protein [K01999]
  E2K80_05770: branched-chain amino acid ABC transporter substrate-binding protein [K01999]
  E2K80_11540: ABC transporter substrate-binding protein [K01999]
  E2K80_18170: ABC transporter permease [K01999]
  E2K80_03435: branched-chain amino acid ABC transporter permease [K01997]
  E2K80_04405: branched-chain amino acid ABC transporter permease [K01997]
  E2K80_05750: branched-chain amino acid ABC transporter permease [K01997]
  E2K80_11440: branched-chain amino acid ABC transporter permease [K01997]
  E2K80_11545: branched-chain amino acid ABC transporter permease [K01997]
  E2K80_18155: branched-chain amino acid ABC transporter permease [K01997]
  E2K80_03450: branched-chain amino acid ABC transporter ATP-binding protein/permease [K01995]
  E2K80_04410: branched-chain amino acid ABC transporter permease [K01998]
  E2K80_05745: branched-chain amino acid ABC transporter permease [K01998]
  E2K80_11430: branched-chain amino acid ABC transporter permease [K01998]
  E2K80_11435: hypothetical protein [K01998]
  E2K80_11550: branched-chain amino acid ABC transporter permease [K01998]
  E2K80_18165: branched-chain amino acid ABC transporter permease [K01998]
  E2K80_04415: ABC transporter ATP-binding protein [K01995]
  E2K80_05765: ABC transporter ATP-binding protein [K01995]
  E2K80_11555: ABC transporter ATP-binding protein [K01995]
  E2K80_18150: ABC transporter ATP-binding protein [K01995]
  E2K80_03440: ABC transporter ATP-binding protein [K01996]
  E2K80_05760: ABC transporter ATP-binding protein [K01996]
  E2K80_11420: ABC transporter ATP-binding protein [K01996]
  E2K80_11560: ABC transporter ATP-binding protein [K01996]
  E2K80_18175: ABC transporter ATP-binding protein [K01996]
  E2K80_18140: long-chain fatty acid--CoA ligase [K01897; EC 6.2.1.3]
  E2K80_02840: Crp/Fnr family transcriptional regulator [K10914]
  E2K80_00285: transcriptional repressor [K09823]
  E2K80_06800: transcriptional repressor [K09823]
  ribA (E2K80_14830): GTP cyclohydrolase II [K01497; EC 3.5.4.25]
  ribD (E2K80_10675): bifunctional diaminohydroxyphosphoribosylaminopyrimidine deaminase/5-amino-6-(5-phosphoribosylamino)uracil reductase RibD [K11752; EC 3.5.4.26, 1.1.1.193]
  E2K80_08070: DMT family transporter [K09936]
  E2K80_14170: DMT family transporter [K09936]
  E2K80_01050: peptide ABC transporter substrate-binding protein [K15580]
  oppB (E2K80_01055): oligopeptide ABC transporter permease OppB [K15581]
  E2K80_01060: ABC transporter permease subunit [K15582]
  E2K80_01065: ATP-binding cassette domain-containing protein [K15583]
  E2K80_01070: ATP-binding cassette domain-containing protein [K10823]
  E2K80_00150: ABC transporter substrate-binding protein [K02035]
  E2K80_01380: ABC transporter substrate-binding protein [K02035]
  E2K80_04080: ABC transporter substrate-binding protein [K02035]
  E2K80_04085: ABC transporter substrate-binding protein [K02035]
  E2K80_05710: ABC transporter substrate-binding protein [K02035]
  E2K80_05815: ABC transporter substrate-binding protein [K02035]
  E2K80_07125: ABC transporter substrate-binding protein [K02035]
  E2K80_09145: peptide ABC transporter substrate-binding protein [K02035]
  E2K80_09245: ABC transporter substrate-binding protein [K02035]
  E2K80_09885: ABC transporter substrate-binding protein [K02035]
  E2K80_11485: ABC transporter substrate-binding protein [K02035]
  E2K80_11935: ABC transporter substrate-binding protein [K02035]
  E2K80_14135: ABC transporter substrate-binding protein [K02035]
  E2K80_18345: ABC transporter substrate-binding protein [K02035]
  E2K80_18390: ABC transporter substrate-binding protein [K02035]
  E2K80_03655: ABC transporter permease [K02033]
  E2K80_04060: ABC transporter permease [K02033]
  E2K80_05835: ABC transporter permease [K02033]
  E2K80_07120: ABC transporter permease [K02033]
  E2K80_09155: ABC transporter permease [K02033]
  E2K80_09235: ABC transporter permease [K02033]
  E2K80_09895: ABC transporter permease [K02033]
  E2K80_11490: ABC transporter permease [K02033]
  E2K80_11940: ABC transporter permease [K02033]
  E2K80_13000: ABC transporter permease [K02033]
  E2K80_14140: ABC transporter permease [K02033]
  E2K80_18355: ABC transporter permease [K02033]
  E2K80_18395: ABC transporter permease [K02033]
  E2K80_00165: ABC transporter permease [K02034]
  E2K80_03660: ABC transporter permease [K02034]
  E2K80_04055: ABC transporter permease [K02034]
  E2K80_05830: ABC transporter permease [K02034]
  E2K80_07115: ABC transporter permease [K02034]
  E2K80_09160: ABC transporter permease [K02034]
  E2K80_09230: ABC transporter permease [K02034]
  E2K80_09900: ABC transporter permease [K02034]
  E2K80_11495: ABC transporter permease subunit [K02034]
  E2K80_11945: ABC transporter permease [K02034]
  E2K80_13005: ABC transporter permease [K02034]
  E2K80_14145: ABC transporter permease [K02034]
  E2K80_18360: ABC transporter permease [K02034]
  E2K80_18400: ABC transporter permease [K02034]
  E2K80_03650: ABC transporter ATP-binding protein [K02031]
  E2K80_04050: ABC transporter ATP-binding protein [K02031]
  E2K80_05825: ABC transporter ATP-binding protein [K02031]
  E2K80_07110: ABC transporter ATP-binding protein [K02031]
  E2K80_09135: ABC transporter ATP-binding protein [K02031]
  E2K80_09225: ABC transporter ATP-binding protein [K02031]
  E2K80_11500: ABC transporter ATP-binding protein [K02031]
  E2K80_11950: ABC transporter ATP-binding protein [K02031]
  E2K80_13010: ABC transporter ATP-binding protein [K02031]
  E2K80_13585: ABC transporter ATP-binding protein [K02031]
  E2K80_18365: ABC transporter ATP-binding protein [K02031]
  E2K80_18405: ABC transporter ATP-binding protein [K02031]
  E2K80_03645: ATP-binding cassette domain-containing protein [K02032]
  E2K80_09140: ATP-binding cassette domain-containing protein [K02032]
  yidC (E2K80_17920): membrane protein insertase YidC [K03217]
  secE (E2K80_17580): preprotein translocase subunit SecE [K03073]
  secG (E2K80_01715): preprotein translocase subunit SecG [K03075]
  secY (E2K80_17805): preprotein translocase subunit SecY [K03076]
  secA (E2K80_16320): preprotein translocase subunit SecA [K03070; EC 7.4.2.8]
  ftsY (E2K80_05035): signal recognition particle-docking protein FtsY [K03110]
  secB (E2K80_16090): protein-export chaperone SecB [K03071]
  E2K80_13080: signal recognition particle protein [K03106; EC 3.6.5.4]
